# Glycine, serine and threonine metabolism - Kribbella sp. CA-293567
KEGG pathway kri00260
Organism: Kribbella sp. CA-293567 (Prokaryotes > Bacteria > Actinomycetota > Kribbella)
The steps and any description are KEGG's general ones. This genome's genes are matched to them by orthology.
Only part of this genome's gene assignments is listed here.
Class: Metabolism > Amino acid metabolism

Serine is derived from 3-phospho-D-glycerate, an intermediate of glycolysis, and glycine is derived from serine. Threonine is an essential amino acid, which animals cannot synthesize. In bacteria and plants, threonine is derived from aspartate.

## Serine biosynthesis, glycerate-3P => serine (module M00020, complete in this genome)
(1) 3-Phospho-D-glycerate <=> 3-Phosphonooxypyruvate. 3-Phospho-D-glycerate + NAD+ <=> 3-Phosphonooxypyruvate + NADH + H+ (R01513, EC 1.1.1.95). Catalysed by D-3-phosphoglycerate dehydrogenase / 2-oxoglutarate reductase: serA (OX958_12330).
(2) 3-Phosphonooxypyruvate <=> O-Phospho-L-serine. O-Phospho-L-serine + 2-Oxoglutarate <=> 3-Phosphonooxypyruvate + L-Glutamate (R04173, EC 2.6.1.52). Catalysed by phosphoserine aminotransferase: serC (OX958_07385).
(3) O-Phospho-L-serine => L-Serine. O-Phospho-L-serine + H2O <=> L-Serine + Orthophosphate (R00582, EC 3.1.3.3). Catalysed by phosphoserine phosphatase: serB (OX958_19640).

## Glycine cleavage system (module M00621, complete in this genome)
(1) Glycine + Lipoylprotein <=> [Protein]-S8-aminomethyldihydrolipoyllysine + CO2 (R03425, EC 1.4.4.2). Catalysed by glycine cleavage system P protein (glycine dehydrogenase): gcvP (OX958_20150).
(2) [Protein]-S8-aminomethyldihydrolipoyllysine + Tetrahydrofolate <=> Dihydrolipoylprotein + 5,10-Methylenetetrahydrofolate + Ammonia (R04125, EC 2.1.2.10). Catalysed by glycine cleavage system T protein (aminomethyltransferase): gcvT (OX958_22530), gcvT (OX958_31305).
(3) Dihydrolipoylprotein => Lipoylprotein. Dihydrolipoylprotein + NAD+ <=> Lipoylprotein + NADH + H+ (R03815, EC 1.8.1.4). Catalysed by dihydrolipoyl dehydrogenase: lpdA (OX958_18145), lpdA (OX958_22570).
(4) From the substrate of step 2: Glycine + Tetrahydrofolate => Ammonia + 5,10-Methylenetetrahydrofolate. Glycine + Tetrahydrofolate + NAD+ <=> 5,10-Methylenetetrahydrofolate + Ammonia + CO2 + NADH + H+ (R01221, EC 1.4.1.27). Catalysed by glycine cleavage system P protein (glycine dehydrogenase): gcvP; dihydrolipoyl dehydrogenase: lpdA; glycine cleavage system T protein (aminomethyltransferase): gcvT; glycine cleavage system H protein: gcvH (OX958_20175), gcvH (OX958_31300), gcvH (OX958_33165).

## Threonine biosynthesis, aspartate => homoserine => threonine (module M00018, partly present)
(1) L-Aspartate => 4-Phospho-L-aspartate. Reaction R00480.
(2) 4-Phospho-L-aspartate => L-Aspartate 4-semialdehyde. L-Aspartate 4-semialdehyde + Orthophosphate + NADP+ <=> 4-Phospho-L-aspartate + NADPH + H+ (R02291, EC 1.2.1.11). Catalysed by aspartate-semialdehyde dehydrogenase: OX958_24690.
(3) L-Aspartate 4-semialdehyde <=> L-Homoserine. Reaction R01773 or R01775.
(4) L-Homoserine => O-Phospho-L-homoserine. ATP + L-Homoserine <=> ADP + O-Phospho-L-homoserine (R01771, EC 2.7.1.39). Catalysed by homoserine kinase: thrB (OX958_11480).
(5) O-Phospho-L-homoserine => L-Threonine. O-Phospho-L-homoserine + H2O <=> L-Threonine + Orthophosphate (R01466, EC 4.2.3.1). Catalysed by threonine synthase: thrC (OX958_11475), thrC (OX958_30360).

## Further reactions
* L-Threonine <=> Glycine. L-Threonine <=> Glycine + Acetaldehyde (R00751, EC 4.1.2.48). Catalysed by threonine aldolase: OX958_21965.
* Glycine <=> L-Allothreonine. L-Allothreonine <=> Glycine + Acetaldehyde (R06171, EC 4.1.2.48). Catalysed by threonine aldolase: OX958_21965.
* L-Threonine => L-2-Amino-3-oxobutanoic acid. L-Threonine + NAD+ <=> L-2-Amino-3-oxobutanoic acid + NADH + H+ (R01465, EC 1.1.1.103). Catalysed by threonine 3-dehydrogenase: tdh (OX958_03485).
* L-Serine => L-Tryptophan. L-Serine + Indoleglycerol phosphate <=> L-Tryptophan + D-Glyceraldehyde 3-phosphate + H2O (R02722, EC 4.2.1.20). Catalysed by tryptophan synthase alpha chain: trpA (OX958_20740); tryptophan synthase beta chain: OX958_05905.

## Modules complete in this genome
* Serine biosynthesis, glycerate-3P => serine (M00020)
* Glycine cleavage system (M00621)
